Organism: Bombus bifarius. Proteins placed by automatic annotation (unreviewed entries).

Member: protein xylosyltransferase (EC 2.4.2.26). Genes: LOC117214981 (A0A6P8NS70)
  L-seryl-[protein] + UDP-alpha-D-xylose = 3-O-(beta-D-xylosyl)-L-seryl-[protein] + UDP + H(+) [RHEA:50192]
Other members. Genes: LOC117214510 (A0A6P8N7Z1)

Pathway: heparan sulfate biosynthesis (glycan metabolism) in Bombus bifarius.
